Organism: Lawsonella clevelandensis. Proteins placed by automatic annotation (unreviewed entries).

Member: coproporphyrin ferrochelatase (EC 4.99.1.9). Genes: hemH (LC603019_00244, A0A0M5L3K0)
  Fe-coproporphyrin III + 2 H(+) = coproporphyrin III + Fe(2+) [RHEA:49572]

Pathway: protoheme biosynthesis (porphyrin-containing compound metabolism) in Lawsonella clevelandensis.
